# Acidovorax avenae subsp. avenae AA99_2

Carbohydrate-active enzymes of this genome, by CAZy family (locus or protein name [GenBank protein]).
Taxonomy ID: 80870
Lineage: cellular organisms; Bacteria; Pseudomonadati; Pseudomonadota; Betaproteobacteria; Burkholderiales; Comamonadaceae; Paracidovorax; Paracidovorax avenae
Glycoside Hydrolases (GH) in 25 proteins; GlycosylTransferases (GT) in 33 proteins; Polysaccharide Lyases (PL) in 2 proteins; Carbohydrate Esterases (CE) in 3 proteins; Carbohydrate-Binding Modules (CBM) in 8 proteins

GH3 (1): C8247_04980 [AVS69863.1]
GH5 (1): C8247_09955 [AVS70715.1]
GH5+CBM2 (1): C8247_12870 [AVS71229.1]
GH13 (2): C8247_13265 [AVS72558.1]; C8247_13270 (TreS) [AVS71304.1]
GH15 (1): C8247_16915 [AVS72619.1]
GH18 (1): C8247_14055 [AVS71445.1]
GH23 (4): C8247_05700 [AVS69989.1]; C8247_16870 [AVS71929.1]; C8247_14810 [AVS71572.1]; C8247_09665 [AVS70666.1]
GH23+CBM50 (1): C8247_10590 [AVS70828.1]
GH24 (1): C8247_14375 [AVS71499.1]
GH30 (1): C8247_17285 [AVS72003.1]
GH37 (1): C8247_12755 (TreF) [AVS71213.1]
GH77+GH13 (1): C8247_09710 [AVS70673.1]
GH103 (1): C8247_08380 [AVS70440.1]
GH135 (2): C8247_04025 [AVS69693.1]; C8247_04030 [AVS69694.1]
GH166+CE21 (1): C8247_04065 [AVS69700.1]
GHnc (2): C8247_04635 [AVS69795.1]; C8247_07515 (MltG) [AVS70294.1]
GT2 (8): C8247_05840 [AVS70013.1]; C8247_16550 (fragment) [AVS71872.1]; C8247_16395 [AVS71846.1]; C8247_03645 [AVS69626.1]; C8247_00570 [AVS72339.1]; C8247_05440 [AVS72418.1]; C8247_03020 [AVS69516.1]; C8247_01065 [AVS69172.1]
GT2+GTnc (1): C8247_16555 [AVS71873.1]
GT4 (5): C8247_04040 [AVS69696.1]; C8247_05030 [AVS69871.1]; C8247_03665 (fragment) [AVS72390.1]; C8247_05015 (fragment) [AVS69868.1]; C8247_01060 [AVS69171.1]
GT4+GT2 (1): C8247_03670 [AVS69629.1]
GT5 (1): C8247_09705 [AVS70672.1]
GT19 (1): C8247_07280 (LpxB) [AVS70258.1]
GT20 (2): C8247_13035 [AVS71262.1]; C8247_16920 (OtsA) [AVS71938.1]
GT28 (1): C8247_02765 (MurG) [AVS69471.1]
GT30 (1): C8247_10275 [AVS70772.1]
GT51 (4): C8247_02855 (MtgA) [AVS69486.1]; C8247_03820 [AVS69654.1]; C8247_11590 [AVS72529.1]; C8247_13535 (PbpC) [AVS72560.1]
GT104 (1): C8247_07070 (fragment) [AVS70219.1]
GT119 (2): C8247_02760 (FtsW) [AVS69470.1]; C8247_02900 [AVS69493.1]
GT121 (1): C8247_01055 [AVS69170.1]
GTnc (2): C8247_01050 [AVS72347.1]; C8247_01070 [AVS69173.1]
PL1 (1): C8247_14000 [AVS71435.1]
PL3 (1): C8247_03255 [AVS69559.1]
CE4 (1): C8247_04420 (PuuE) [AVS69759.1]
CE11 (1): C8247_02795 [AVS69477.1]
CBM48+GH13 (2): C8247_09715 (TreZ) [AVS70674.1]; C8247_09720 (GlgX) [AVS70675.1]
CBM50 (2): C8247_06160 [AVS70066.1]; C8247_16690 [AVS71896.1]
CBM63+CBM2 (1): C8247_07610 [AVS70309.1]